A KEGG organism pathway
Organism: Brevibacillus formosus (Prokaryotes > Bacteria > Bacilli > Brevibacillus)
The steps and any description are KEGG's general ones. This genome's genes are matched to them by orthology.

Reactions
* Phosphonoacetaldehyde => Acetaldehyde. Phosphonoacetaldehyde + H2O <=> Acetaldehyde + Orthophosphate (R00747, EC 3.11.1.1). Catalysed by phosphonoacetaldehyde hydrolase: BP422_18150.
* 2-Aminoethylphosphonate => Phosphonoacetaldehyde. 2-Aminoethylphosphonate + Pyruvate <=> Phosphonoacetaldehyde + L-Alanine (R04152, EC 2.6.1.37). Catalysed by 2-aminoethylphosphonate-pyruvate transaminase: BP422_18145.

Compounds on the reference map, across all species
Pyruvate; Acetate; Glycine; Formate; Phosphoenolpyruvate; Acetaldehyde; D-Ribose 5-phosphate; D-Ribose 1,5-bisphosphate; Methane; 3-Phosphonopyruvate; Phosphonoacetaldehyde; 2-Aminoethylphosphonate; L-Phosphinothricin; 2-Amino-3-phosphonopropanoate; CMP-2-aminoethylphosphonate; CMP-N-trimethyl-2-aminoethylphosphonate; Diacylglyceryl-2-aminoethylphosphonate; Diacylglyceryl-N-trimethyl-2-aminoethylphosphonate; Lipophosphonoglycan; (2-Amino-1-hydroxyethyl)phosphonate; N-Monomethyl-2-aminoethylphosphonate; N-Dimethyl-2-aminoethylphosphonate; Ceramide 2-aminoethylphosphonate; Phosphonoacetate; Ciliatocholate; 1-Carboxyvinyl carboxyphosphonate; 3-(Hydrohydroxyphosphoryl)pyruvate; 2-Hydroxyethylphosphonate; Hydroxymethylphosphonate; Phosphonoformate; Bialaphos; N-Trimethyl-2-aminoethylphosphonate; Rhizocticin B; 2-Oxo-4-phosphonobutanoate; FR 900098; Formylphosphonate; Rhizocticin A; Phosphonoformyl-CMP; 2-Phosphinomethylmalate; Deamino-alpha-keto-demethylphosphinothricin; N-Acetyldemethylphosphinothricin; N-Acetyldemethylphosphinothricin tripeptide; N-Acetylbialaphos; N-Acetylphosphinothricin; Rhizocticin C; Rhizocticin D; Demethylphosphinothricin; Methylphosphonate; alpha-D-Ribose 1-methylphosphonate 5-triphosphate; alpha-D-Ribose 1-methylphosphonate 5-phosphate; alpha-D-Ribose 1,2-cyclic phosphate 5-phosphate; D-Ribose 2,5-bisphosphate; 3-Phosphinomethylmalate; 2-Acetamidoethylphosphonate; N-Ethylacetamide; (R)-2-(Phosphonomethyl)malate; (1R)-(2-Amino-1-hydroxyethyl)phosphonate

The pathway described above: Phosphonate and phosphinate metabolism - Brevibacillus formosus
KEGG pathway bfm00440
Class: Metabolism > Metabolism of other amino acids

Natural products containing carbon-phosphorous bonds, so-called C-P compounds, are derivatives of phosphonate and phosphinate with substitution of alkyl group for hydrogen of phosphorus-hydrogen bonds. C-P compounds have been found in many organisms, but only protists and bacteria, mostly Actinobacteria, have biosynthetic capacity. A common reaction in the biosynthetic pathway is C-P bond forming reaction from phosphoenolpyruvate (PEP) to phosphonopyruvate (PnPy) catalyzed by PEP phosphomutase. 2-Aminoethylphosphonate (AEP) is the most abundant C-P compound in the natural world. AEP derivatives include phosphonoprotein, phosphonoglycan, and phosphonolipid. Other known C-P compounds are bioactive substances used in medicine (antibiotics) and agriculture (herbicide) such as fosfomycin, FR-33289, rhizocticin, and bialaphos.

Related pathways
* Glycolysis / Gluconeogenesis; Pentose phosphate pathway; Glycine, serine and threonine metabolism
